A KEGG organism pathway
Organism: Hordeum vulgare subsp. vulgare (domesticated barley) (Eukaryotes > Plants > Monocots > Grass family)
The steps and any description are KEGG's general ones. This genome's genes are matched to them by orthology.

Reactions:
(R)-2-Methylmalate <=> 2-Methylmaleate. (R)-2-Methylmalate <=> 2-Methylmaleate + H2O (R03896, EC 4.2.1.35). Catalysed by 3-isopropylmalate/(R)-2-methylmalate dehydratase large subunit: 123401438; 3-isopropylmalate/(R)-2-methylmalate dehydratase small subunit: 123402876.
2-Methylmaleate <=> D-erythro-3-Methylmalate. 2-Methylmaleate + H2O <=> D-erythro-3-Methylmalate (R03898, EC 4.2.1.35). Catalysed by 3-isopropylmalate/(R)-2-methylmalate dehydratase large subunit: 123401438; 3-isopropylmalate/(R)-2-methylmalate dehydratase small subunit: 123402876.
Pyruvate => (S)-2-Acetolactate. (S)-2-Acetolactate + CO2 <=> 2 Pyruvate (R00226, EC 2.2.1.6). Catalysed by acetolactate synthase I/II/III large subunit: 123401036; acetolactate synthase I/III small subunit: 123401417, 123447824.

This pathway is C5-Branched dibasic acid metabolism - Hordeum vulgare subsp. vulgare (domesticated barley).
KEGG pathway hvg00660
Class: Metabolism > Carbohydrate metabolism
